EMBL GEMs Thermanaerothrix daxensis GNS 1: Murein Recycling
Organism: Thermanaerothrix daxensis GNS 1
15 reactions and 9 genes.
The model file names no subsystems; reactions are grouped by the subsystem or pathway that their identifiers have in BiGG, VMH, KEGG or MetaCyc, so a group may be only a fragment of its pathway.

reaction | equation | compartment | EC | gene rule | PMID
Murein D,D-endopeptidase (murein4px4p) (periplasm) | H2O + Two disacharide linked murein units, tetrapeptide corsslinked tetrapeptide (A2pm->D-ala) (middle of chain) → Two linked disacharide tetrapeptide murein units (uncrosslinked, middle of chain) | periplasm | - | - | -
Murein lytic transglycosylase (murein4p4p) (periplasm) | Two linked disacharide tetrapeptide murein units (uncrosslinked, middle of chain) → 2 N-Acetyl-D-glucosamine(anhydrous)N-Acetylmuramyl-tetrapeptide | periplasm | - | WP_054522225.1 or WP_083461652.1 or WP_083461699.1 | -
GlcNAc-anhMurNAc tetrapeptide transport in via proton symport (periplasm) | N-Acetyl-D-glucosamine(anhydrous)N-Acetylmuramyl-tetrapeptide [periplasm] + H+ [periplasm] → N-Acetyl-D-glucosamine(anhydrous)N-Acetylmuramyl-tetrapeptide [cytosol] + H+ [cytosol] | several | - | - | -
N-Acetyl-D-glucosamine(anhydrous)N-Acetylmuramyl-tetrapeptide beta -1,4-N-acetylglucosaminidase | N-Acetyl-D-glucosamine(anhydrous)N-Acetylmuramyl-tetrapeptide + H2O → N-Acetyl-D-glucosamine + 1,6-anhydrous-N-Acetylmuramyl-tetrapeptide | cytosol | - | WP_054522335.1 or WP_083461899.1 | -
N-acetylglucosamine kinase | N-Acetyl-D-glucosamine + ATP → N-Acetyl-D-glucosamine 6-phosphate + ADP + H+ | cytosol | 2.7.1.59 | - | -
Anhydrous-N-Acetylmuramyl-tetrapeptide L,D-carboxypeptidase | 1,6-anhydrous-N-Acetylmuramyl-tetrapeptide + H2O → D-Alanine + 1,6-anhydrous-N-Acetylmuramyl-tripeptide | cytosol | - | - | -
Anhydrous-N-Acetylmuramyl-tripeptide amidase | 1,6-anhydrous-N-Acetylmuramyl-tripeptide + H2O → L-alanine-D-glutamate-meso-2,6-diaminoheptanedioate + 1,6-anhydrous-N-Acetylmuramate | cytosol | - | - | -
UDP-N-acetylmuramate:L-alanyl-gamma-D-glutamyl-meso-diaminopimelate ligase | L-alanine-D-glutamate-meso-2,6-diaminoheptanedioate + ATP + UDP-N-acetylmuramate → ADP + H+ + Phosphate + UDP-N-acetylmuramoyl-L-alanyl-D-gamma-glutamyl-meso-2,6-diaminopimelate | cytosol | - | - | -
1,6-anhydrous-N-Acetylmuramate kinase | 1,6-anhydrous-N-Acetylmuramate + ATP + H2O → N-acetylmuramate 6-phosphate + ADP + H+ | cytosol | - | - | -
Murein L,D-endopeptidase (murein3px3p) (periplasm) | H2O + Two disacharide linked murein units, tripeptide crosslinked tripeptide (A2pm->A2pm) (middle of chain) → Two linked disacharide tripeptide murein units (uncrosslinked, middle of chain) | periplasm | - | WP_054520262.1 or WP_054520263.1 or WP_054520792.1 or WP_083461797.1 | -
Murein lytic transglycosylase (murein3p3p) (periplasm) | Two linked disacharide tripeptide murein units (uncrosslinked, middle of chain) → 2 N-Acetyl-D-glucosamine(anhydrous)N-Acetylmuramyl-tripeptide | periplasm | - | WP_054522225.1 or WP_083461652.1 or WP_083461699.1 | -
GlcNAc-anhMurNAc tripeptide transport in via proton symport (periplasm) | N-Acetyl-D-glucosamine(anhydrous)N-Acetylmuramyl-tripeptide [periplasm] + H+ [periplasm] → N-Acetyl-D-glucosamine(anhydrous)N-Acetylmuramyl-tripeptide [cytosol] + H+ [cytosol] | several | - | - | -
N-Acetyl-D-glucosamine(anhydrous)N-Acetylmuramyl-tripeptide amidase | N-Acetyl-D-glucosamine(anhydrous)N-Acetylmuramyl-tripeptide + H2O → L-alanine-D-glutamate-meso-2,6-diaminoheptanedioate + N-Acetyl-D-glucosamine(anhydrous)N-Acetylmuramic acid | cytosol | - | - | -
N-Acetyl-D-glucosamine(anhydrous)N-Acetylmuramyl beta -1,4-N-acetylglucosaminidase | N-Acetyl-D-glucosamine(anhydrous)N-Acetylmuramic acid + H2O → N-Acetyl-D-glucosamine + 1,6-anhydrous-N-Acetylmuramate | cytosol | - | WP_054522335.1 or WP_083461899.1 | -
N-Acetyl-D-glucosamine(anhydrous)N-Acetylmuramyl-tripeptide beta -1,4-N-acetylglucosaminidase | N-Acetyl-D-glucosamine(anhydrous)N-Acetylmuramyl-tripeptide + H2O → N-Acetyl-D-glucosamine + 1,6-anhydrous-N-Acetylmuramyl-tripeptide | cytosol | - | WP_054522335.1 or WP_083461899.1 | -